# Protein translocation > chloroplast > thylakoid membrane Sec1 translocation system > component SecA1

Organism: Acer truncatum
Source: MapMan bin assignment (PLAZA 5.0)

Genes assigned to this bin (1):
- Atru.chr5.862

Identifier: 23.1.5.1
Parent bin: Protein translocation > chloroplast > thylakoid membrane Sec1 translocation system
